Organism: Rhynchosporium agropyri. Proteins placed by automatic annotation (unreviewed entries).

Sub-pathway: protein N(6)-(lipoyl)lysine from octanoyl-[acyl-carrier-protein]
Step 2 of 2: lipoyl synthase (EC 2.8.1.8). Genes: RAG0_02452 (A0A1E1K1B7)
  [[Fe-S] cluster scaffold protein carrying a second [4Fe-4S](2+) cluster] + N(6)-octanoyl-L-lysyl-[protein] + 2 oxidized [2Fe-2S]-[ferredoxin] + 2 S-adenosyl-L-methionine + 4 H(+) = [[Fe-S] cluster scaffold protein] + N(6)-[(R)-dihydrolipoyl]-L-lysyl-[protein] + 4 Fe(3+) + 2 hydrogen sulfide + 2 5'-deoxyadenosine + 2 L-methionine + 2 reduced [2Fe-2S]-[ferredoxin] [RHEA:16585]

Pathway: protein lipoylation via endogenous pathway (protein modification) in Rhynchosporium agropyri.
